A KEGG organism pathway
Organism: Pseudomonas beijingensis (Prokaryotes > Bacteria > other Gammaproteobacteria > Pseudomonas)
Derived from the reference map by orthology, which does not show that the pathway is active here.
Only part of this genome's gene assignments is listed here.

## Reaction sequence 1 (genes listed for only part of it)
1) Palmitoyl-CoA => trans-Hexadec-2-enoyl-CoA. Palmitoyl-CoA + FAD <=> trans-Hexadec-2-enoyl-CoA + FADH2 (R01279, EC 1.3.8.7). Catalysed by acyl-CoA dehydrogenase: PSH84_14790.
2) trans-Hexadec-2-enoyl-CoA <=> (S)-3-Hydroxyhexadecanoyl-CoA. (S)-3-Hydroxyhexadecanoyl-CoA <=> trans-Hexadec-2-enoyl-CoA + H2O (R04738, EC 4.2.1.17). Catalysed by 3-hydroxyacyl-CoA dehydrogenase / enoyl-CoA hydratase / 3-hydroxybutyryl-CoA epimerase / enoyl-CoA isomerase: fadB (PSH84_13960).
3) (S)-3-Hydroxyhexadecanoyl-CoA <=> 3-Oxopalmitoyl-CoA. (S)-3-Hydroxyhexadecanoyl-CoA + NAD+ <=> 3-Oxopalmitoyl-CoA + NADH + H+ (R04737, EC 1.1.1.35). Catalysed by 3-hydroxyacyl-CoA dehydrogenase / enoyl-CoA hydratase / 3-hydroxybutyryl-CoA epimerase / enoyl-CoA isomerase: fadB.
4) 3-Oxopalmitoyl-CoA <=> Tetradecanoyl-CoA + Acetyl-CoA. Tetradecanoyl-CoA + Acetyl-CoA <=> CoA + 3-Oxopalmitoyl-CoA (R03991, EC 2.3.1.16). Catalysed by acetyl-CoA acyltransferase: fadA (PSH84_13965).
5) Tetradecanoyl-CoA => trans-Tetradec-2-enoyl-CoA. Tetradecanoyl-CoA + FAD <=> trans-Tetradec-2-enoyl-CoA + FADH2 (R03990, EC 1.3.8.7). Catalysed by acyl-CoA dehydrogenase: PSH84_14790.
6) trans-Tetradec-2-enoyl-CoA <=> (S)-3-Hydroxytetradecanoyl-CoA. (S)-3-Hydroxytetradecanoyl-CoA <=> trans-Tetradec-2-enoyl-CoA + H2O (R04740, EC 4.2.1.17). Catalysed by 3-hydroxyacyl-CoA dehydrogenase / enoyl-CoA hydratase / 3-hydroxybutyryl-CoA epimerase / enoyl-CoA isomerase: fadB.
7) (S)-3-Hydroxytetradecanoyl-CoA <=> 3-Oxotetradecanoyl-CoA. (S)-3-Hydroxytetradecanoyl-CoA + NAD+ <=> 3-Oxotetradecanoyl-CoA + NADH (R04739, EC 1.1.1.35). Catalysed by 3-hydroxyacyl-CoA dehydrogenase / enoyl-CoA hydratase / 3-hydroxybutyryl-CoA epimerase / enoyl-CoA isomerase: fadB.
8) 3-Oxotetradecanoyl-CoA <=> Lauroyl-CoA + Acetyl-CoA. Lauroyl-CoA + Acetyl-CoA <=> CoA + 3-Oxotetradecanoyl-CoA (R03858, EC 2.3.1.16). Catalysed by acetyl-CoA acyltransferase: fadA.
9) Lauroyl-CoA => 2-trans-Dodecenoyl-CoA. Lauroyl-CoA + FAD <=> 2-trans-Dodecenoyl-CoA + FADH2 (R03857, EC 1.3.8.7). Catalysed by acyl-CoA dehydrogenase: PSH84_14790.
10) 2-trans-Dodecenoyl-CoA <=> (S)-3-Hydroxydodecanoyl-CoA. (S)-3-Hydroxydodecanoyl-CoA <=> 2-trans-Dodecenoyl-CoA + H2O (R04170, EC 4.2.1.17). Catalysed by 3-hydroxyacyl-CoA dehydrogenase / enoyl-CoA hydratase / 3-hydroxybutyryl-CoA epimerase / enoyl-CoA isomerase: fadB.
11) (S)-3-Hydroxydodecanoyl-CoA <=> 3-Oxododecanoyl-CoA. (S)-3-Hydroxydodecanoyl-CoA + NAD+ <=> 3-Oxododecanoyl-CoA + NADH + H+ (R04741, EC 1.1.1.35). Catalysed by 3-hydroxyacyl-CoA dehydrogenase / enoyl-CoA hydratase / 3-hydroxybutyryl-CoA epimerase / enoyl-CoA isomerase: fadB.
12) 3-Oxododecanoyl-CoA <=> Decanoyl-CoA + Acetyl-CoA. Decanoyl-CoA + Acetyl-CoA <=> CoA + 3-Oxododecanoyl-CoA (R04742, EC 2.3.1.16). Catalysed by acetyl-CoA acyltransferase: fadA.
13) Decanoyl-CoA => trans-Dec-2-enoyl-CoA. Decanoyl-CoA + FAD <=> trans-Dec-2-enoyl-CoA + FADH2 (R04754, EC 1.3.8.7). Catalysed by acyl-CoA dehydrogenase: PSH84_14790.
14) trans-Dec-2-enoyl-CoA <=> (S)-Hydroxydecanoyl-CoA. (S)-Hydroxydecanoyl-CoA <=> trans-Dec-2-enoyl-CoA + H2O (R04744, EC 4.2.1.17). Catalysed by 3-hydroxyacyl-CoA dehydrogenase / enoyl-CoA hydratase / 3-hydroxybutyryl-CoA epimerase / enoyl-CoA isomerase: fadB.
15) (S)-Hydroxydecanoyl-CoA <=> 3-Oxodecanoyl-CoA. Reaction R04743.
16) 3-Oxodecanoyl-CoA <=> Octanoyl-CoA + Acetyl-CoA. Octanoyl-CoA + Acetyl-CoA <=> CoA + 3-Oxodecanoyl-CoA (R03778, EC 2.3.1.16). Catalysed by acetyl-CoA acyltransferase: fadA.
17) Octanoyl-CoA => trans-Oct-2-enoyl-CoA. Octanoyl-CoA + FAD <=> trans-Oct-2-enoyl-CoA + FADH2 (R03777, EC 1.3.8.7). Catalysed by acyl-CoA dehydrogenase: PSH84_14790.
18) trans-Oct-2-enoyl-CoA <=> (S)-3-Hydroxyoctanoyl-CoA. (S)-3-Hydroxyoctanoyl-CoA <=> trans-Oct-2-enoyl-CoA + H2O (R04746, EC 4.2.1.17). Catalysed by 3-hydroxyacyl-CoA dehydrogenase / enoyl-CoA hydratase / 3-hydroxybutyryl-CoA epimerase / enoyl-CoA isomerase: fadB.
19) (S)-3-Hydroxyoctanoyl-CoA <=> 3-Oxooctanoyl-CoA. (S)-3-Hydroxyoctanoyl-CoA + NAD+ <=> 3-Oxooctanoyl-CoA + NADH + H+ (R04745, EC 1.1.1.35). Catalysed by 3-hydroxyacyl-CoA dehydrogenase / enoyl-CoA hydratase / 3-hydroxybutyryl-CoA epimerase / enoyl-CoA isomerase: fadB.
20) 3-Oxooctanoyl-CoA <=> Hexanoyl-CoA + Acetyl-CoA. Hexanoyl-CoA + Acetyl-CoA <=> CoA + 3-Oxooctanoyl-CoA (R04747, EC 2.3.1.16). Catalysed by acetyl-CoA acyltransferase: fadA.
21) Hexanoyl-CoA => trans-Hex-2-enoyl-CoA. Hexanoyl-CoA + FAD <=> trans-Hex-2-enoyl-CoA + FADH2 (R04751, EC 1.3.8.7). Catalysed by acyl-CoA dehydrogenase: PSH84_14790.
22) trans-Hex-2-enoyl-CoA <=> (S)-Hydroxyhexanoyl-CoA. (S)-Hydroxyhexanoyl-CoA <=> trans-Hex-2-enoyl-CoA + H2O (R04749, EC 4.2.1.17). Catalysed by 3-hydroxyacyl-CoA dehydrogenase / enoyl-CoA hydratase / 3-hydroxybutyryl-CoA epimerase / enoyl-CoA isomerase: fadB.
23) (S)-Hydroxyhexanoyl-CoA <=> 3-Oxohexanoyl-CoA. (S)-Hydroxyhexanoyl-CoA + NAD+ <=> 3-Oxohexanoyl-CoA + NADH + H+ (R04748, EC 1.1.1.35). Catalysed by 3-hydroxyacyl-CoA dehydrogenase / enoyl-CoA hydratase / 3-hydroxybutyryl-CoA epimerase / enoyl-CoA isomerase: fadB.
24) 3-Oxohexanoyl-CoA <=> Butanoyl-CoA + Acetyl-CoA. Acetyl-CoA + Butanoyl-CoA <=> CoA + 3-Oxohexanoyl-CoA (R01177, EC 2.3.1.16, 2.3.1.9). Catalysed by acetyl-CoA C-acetyltransferase: PSH84_04880; acetyl-CoA acyltransferase: fadA.
25) Butanoyl-CoA => Crotonoyl-CoA. Butanoyl-CoA + FAD <=> FADH2 + Crotonoyl-CoA (R01175, EC 1.3.8.7). Catalysed by acyl-CoA dehydrogenase: PSH84_14790.
26) Crotonoyl-CoA <=> (S)-3-Hydroxybutanoyl-CoA. (S)-3-Hydroxybutanoyl-CoA <=> Crotonoyl-CoA + H2O (R03026, EC 4.2.1.17). Catalysed by 3-hydroxyacyl-CoA dehydrogenase / enoyl-CoA hydratase / 3-hydroxybutyryl-CoA epimerase / enoyl-CoA isomerase: fadB.
27) (S)-3-Hydroxybutanoyl-CoA <=> Acetoacetyl-CoA. (S)-3-Hydroxybutanoyl-CoA + NAD+ <=> Acetoacetyl-CoA + NADH + H+ (R01975, EC 1.1.1.35). Catalysed by 3-hydroxyacyl-CoA dehydrogenase / enoyl-CoA hydratase / 3-hydroxybutyryl-CoA epimerase / enoyl-CoA isomerase: fadB.
28) Acetoacetyl-CoA <=> Acetyl-CoA. 2 Acetyl-CoA <=> CoA + Acetoacetyl-CoA (R00238, EC 2.3.1.16, 2.3.1.9). Catalysed by acetyl-CoA C-acetyltransferase: PSH84_04880; acetyl-CoA acyltransferase: fadA.

## Further reactions
- Hexadecanoic acid <=> Palmitoyl-CoA. ATP + Hexadecanoic acid + CoA <=> AMP + Palmitoyl-CoA + Diphosphate (R01280, EC 6.2.1.3). Catalysed by long-chain-fatty-acid---CoA ligase: fadD2 (PSH84_11125), PSH84_21500.
- (S)-3-Hydroxybutanoyl-CoA <=> (R)-3-Hydroxybutanoyl-CoA (R03276, EC 5.1.2.3). Catalysed by 3-hydroxyacyl-CoA dehydrogenase / enoyl-CoA hydratase / 3-hydroxybutyryl-CoA epimerase / enoyl-CoA isomerase: fadB.
- cis,cis-3,6-Dodecadienoyl-CoA <=> trans,cis-Lauro-2,6-dienoyl-CoA (R04756, EC 5.3.3.8). Catalysed by 3-hydroxyacyl-CoA dehydrogenase / enoyl-CoA hydratase / 3-hydroxybutyryl-CoA epimerase / enoyl-CoA isomerase: fadB.

This pathway is Fatty acid degradation - Pseudomonas beijingensis.
KEGG pathway pbej00071
Class: Metabolism > Lipid metabolism

## Modules complete in this genome
- beta-Oxidation, acyl-CoA synthesis (M00086)
- beta-Oxidation (M00087)
